S-adenosyl-L-methionine biosynthesis in Slackia piriformis YIT 12062

Class: Amino-acid biosynthesis. Proteins placed by automatic annotation (unreviewed entries).

Sub-pathway: S-adenosyl-L-methionine from L-methionine
Step 1 of 1: methionine adenosyltransferase (EC 2.5.1.6). Genes: metK (HMPREF9451_00675, K0ZAC5)
  L-methionine + ATP + H2O = S-adenosyl-L-methionine + phosphate + diphosphate [RHEA:21080]
